Clusters of the STRING functional association network
Organism: Thermosynechococcus elongatus
Each line gives the genes, then the name.

murD (UDP-N-acetylmuramoylalanine-D-glutamate ligase); tlr0136 (ORF_ID:tlr0136); tll0370 (UDP-N-acetylenolpyruvylglucosamine reductase); murC (UDP-N-acetylmuramate-alanine ligase); ftsW (Cell division protein); tll0523 (D-alanine:D-alanine ligase); murZ (UDP-N-acetylglucosamine 1-carboxyvinyltransferase); tll0971 (phospho-N-acetylmuramoyl-pentapeptide- transferase); tll1183 (Penicillin-binding protein 2); murE (UDP-N-acetylmuramoylalanyl-D-glutamate--2, 6-diaminopimelate ligase); murF (UDP-N-acetylmuramoylalanyl-D-glutamyl-2, 6-diaminopimelate--D-alanyl-D); tlr1583 (Peptidoglycan glycosyltransferase RodA); murG (Undecaprenyl-PP-MurNAc-pentapeptide-UDPGlcNAc GlcNAc transferase); tlr2074 (Penicillin-binding protein) -> Peptidoglycan biosynthesis, and Cell cycle protein
murD (UDP-N-acetylmuramoylalanine-D-glutamate ligase); tll0370 (UDP-N-acetylenolpyruvylglucosamine reductase); murC (UDP-N-acetylmuramate-alanine ligase); murZ (UDP-N-acetylglucosamine 1-carboxyvinyltransferase); murE (UDP-N-acetylmuramoylalanyl-D-glutamate--2, 6-diaminopimelate ligase); murF (UDP-N-acetylmuramoylalanyl-D-glutamyl-2, 6-diaminopimelate--D-alanyl-D) -> Mur ligase, C-terminal, and Enolpyruvate transferase domain
tlr0249 (ORF_ID:tlr0249); tlr0351 (ORF_ID:tlr0351); tll0625 (ORF_ID:tll0625); tll1867 (ORF_ID:tll1867); tll2044 (ORF_ID:tll2044); ycf34 (Ycf34 protein) -> Mostly uncharacterized, incl. TPM domain
tlr0136 (ORF_ID:tlr0136); ftsW (Cell division protein); tll1183 (Penicillin-binding protein 2); tlr1583 (Peptidoglycan glycosyltransferase RodA); tlr2074 (Penicillin-binding protein) -> Cell cycle protein, and Penicillin-binding Protein dimerisation domain
tll0049 (Penicillin-binding protein); tlr1838 (ORF_ID:tlr1838); tlr1849 (ORF_ID:tlr1849); tlr1966 (ORF_ID:tlr1966); tlr2154 (ORF_ID:tlr2154) -> Peptidase M23
tll0931 (Short-chain dehydrogenase/reductase family); tll0932 (ORF_ID:tll0932); tll0933 (ORF_ID:tll0933); tsr0934 (ORF_ID:tsr0934); tsr0935 (ORF_ID:tsr0935); tlr0936 (ORF_ID:tlr0936); tlr0937 (ORF_ID:tlr0937); tlr0938 (Rod shape-determining protein); tlr0939 (Rod shape-determining protein); tlr0940 (ORF_ID:tlr0940); tlr1497 (ORF_ID:tlr1497); minC (Septum site-determining protein); minD (Septum site-determining protein); minE (Septum site-determining protein) -> Mixed, incl. Cell morphogenesis, and Cro/C1-type helix-turn-helix domain
tll0931 (Short-chain dehydrogenase/reductase family); tll0932 (ORF_ID:tll0932); tll0933 (ORF_ID:tll0933); tsr0934 (ORF_ID:tsr0934); tsr0935 (ORF_ID:tsr0935); tlr0936 (ORF_ID:tlr0936); tlr0937 (ORF_ID:tlr0937) -> Mixed, incl. Hedgehog signalling/DD-peptidase zinc-binding domain superfamily, and Lysozyme-like domain superfamily
tlr0938 (Rod shape-determining protein); tlr0939 (Rod shape-determining protein); tlr0940 (ORF_ID:tlr0940); tlr1497 (ORF_ID:tlr1497); minC (Septum site-determining protein); minD (Septum site-determining protein); minE (Septum site-determining protein) -> Mixed, incl. Cell morphogenesis, and Cro/C1-type helix-turn-helix domain
tll0452 (Cell division protein FtsX); tll0453 (Cell division ATP-binding protein); tll0454 (ORF_ID:tll0454); tll1275 (CDPdiacylglycerol--glycerol-3-phosphate 3-phosphatidyltransferase); tlr1434 (ORF_ID:tlr1434); tlr1669 (ORF_ID:tlr1669); tlr1758 (ORF_ID:tlr1758); tll1896 (ORF_ID:tll1896); tlr2128 (ORF_ID:tlr2128); tlr2129 (CinA-like protein); tlr2130 (ORF_ID:tlr2130); tlr2354 (ORF_ID:tlr2354) -> Mixed, incl. LytR_cpsA_psr family, and Glycosyl transferase WecG/TagA/CpsF
tll0452 (Cell division protein FtsX); tll0453 (Cell division ATP-binding protein); tll0454 (ORF_ID:tll0454); tlr1758 (ORF_ID:tlr1758); tll1896 (ORF_ID:tll1896); tlr2354 (ORF_ID:tlr2354) -> Mixed, incl. LytR_cpsA_psr family, and Glycosyl transferase WecG/TagA/CpsF
kaiA (Circadian clock protein KaiA); kaiB (Circadian clock protein KaiB); kaiC (Circadian clock protein kinase KaiC); ycf50 (Cell division protein SepF); ftsZ (Cell division protein) -> Circadian rhythm, and Reproduction
tll0689 (ORF_ID:tll0689); tlr0691 (ORF_ID:tlr0691); tsr0692 (ORF_ID:tsr0692); lig (DNA ligase); aat (leucyl/phenylalanyl-tRNA--protein transferase); tll1297 (ORF_ID:tll1297); tll1300 (ORF_ID:tll1300); tll1301 (Long-chain-fatty-acid CoA ligase); tlr1302 (Nucleoside triphosphate pyrophosphatase); tll1394 (ORF_ID:tll1394); tll1395 (ORF_ID:tll1395); tlr1439 (ORF_ID:tlr1439); tlr1689 (ORF_ID:tlr1689) -> Mixed, incl. AAA domain, and Fatty acid degradation
lig (DNA ligase); aat (leucyl/phenylalanyl-tRNA--protein transferase); tll1297 (ORF_ID:tll1297); tll1300 (ORF_ID:tll1300); tll1301 (Long-chain-fatty-acid CoA ligase); tlr1302 (Nucleoside triphosphate pyrophosphatase); tlr1439 (ORF_ID:tlr1439) -> Mixed, incl. Fatty acid degradation, and DisA/LigA, helix-hairpin-helix motif
tll0689 (ORF_ID:tll0689); tlr0691 (ORF_ID:tlr0691); tsr0692 (ORF_ID:tsr0692); tll1394 (ORF_ID:tll1394); tll1395 (ORF_ID:tll1395); tlr1689 (ORF_ID:tlr1689) -> Mixed, incl. AAA domain, and Anion-transporting ATPase
tlr0484 (NAD kinase 2); pntA (Pyridine nucleotide transhydrogenase alpha subunit); tsr0695 (ORF_ID:tsr0695); pntB (Pyridine nucleotide transhydrogenase beta subunit); tll0858 (NAD kinase 1); tll1175 (ORF_ID:tll1175); tlr1176 (ORF_ID:tlr1176); tlr1177 (Nicotinate phosphoribosyltransferase); tlr1178 (ORF_ID:tlr1178); tlr1179 (ORF_ID:tlr1179); tlr1180 (Glutamine-dependent NAD(+) synthetase); tlr1272 (5'-nucleotidase) -> Nicotinate and nicotinamide metabolism, and NUDIX domain
tlr0484 (NAD kinase 2); pntA (Pyridine nucleotide transhydrogenase alpha subunit); tsr0695 (ORF_ID:tsr0695); pntB (Pyridine nucleotide transhydrogenase beta subunit); tll0858 (NAD kinase 1); tlr1180 (Glutamine-dependent NAD(+) synthetase) -> Nicotinate and nicotinamide metabolism
tll1175 (ORF_ID:tll1175); tlr1176 (ORF_ID:tlr1176); tlr1177 (Nicotinate phosphoribosyltransferase); tlr1178 (ORF_ID:tlr1178); tlr1179 (ORF_ID:tlr1179); tlr1272 (5'-nucleotidase) -> Mixed, incl. Pyridine nucleotide biosynthesis, and Nucleotidase activity
tlr0207 (Glutathione S-transferase); tll0830 (ORF_ID:tll0830); ycf64 (Glutaredoxin); tsl0875 (ORF_ID:tsl0875); tll0885 (Peptide methionine sulfoxide reductase); tsr0907 (Glutaredoxin); gshB (Glutathione synthetase); tlr1214 (Peptide methionine sulfoxide reductase MsrB); tll1608 (Glutathione reductase); tll1638 (ORF_ID:tll1638); tll1639 (Hydroxyacylglutathione hydrolase); tlr1745 (Leucine aminopeptidase); tlr1995 (ORF_ID:tlr1995); tll2264 (ORF_ID:tll2264); tll2265 (Aminopeptidase P) -> Mixed, incl. Glutathione metabolism, and Glutaredoxin
tlr0207 (Glutathione S-transferase); ycf64 (Glutaredoxin); tsl0875 (ORF_ID:tsl0875); tll0885 (Peptide methionine sulfoxide reductase); tsr0907 (Glutaredoxin); gshB (Glutathione synthetase); tlr1214 (Peptide methionine sulfoxide reductase MsrB); tll1608 (Glutathione reductase); tlr1745 (Leucine aminopeptidase); tlr1995 (ORF_ID:tlr1995) -> Glutathione metabolism, and Glutaredoxin
tlr0207 (Glutathione S-transferase); ycf64 (Glutaredoxin); tsl0875 (ORF_ID:tsl0875); gshB (Glutathione synthetase); tll1608 (Glutathione reductase) -> Glutathione metabolic process, and Glutaredoxin
tll0495 (ORF_ID:tll0495); tlr0496 (ORF_ID:tlr0496); tll0807 (ORF_ID:tll0807); hsp33 (Heat-shock protein HSP33); tlr0846 (Segregation and condensation protein B); tll1325 (ORF_ID:tll1325); tll1658 (Segregation and condensation protein A); tll1923 (Probable membrane transporter protein); tlr1925 (Chromosome segregation SMC protein); tlr1926 (ORF_ID:tlr1926); tll2058 (ORF_ID:tll2058); tlr2059 (ORF_ID:tlr2059) -> Mixed, incl. Chromosome segregation, and RDD family
tll0495 (ORF_ID:tll0495); tlr0496 (ORF_ID:tlr0496); tll0807 (ORF_ID:tll0807); hsp33 (Heat-shock protein HSP33); tll1325 (ORF_ID:tll1325); tll2058 (ORF_ID:tll2058); tlr2059 (ORF_ID:tlr2059) -> Mixed, incl. RDD family, and Ribosomal large subunit binding
tlr0846 (Segregation and condensation protein B); tll1658 (Segregation and condensation protein A); tll1923 (Probable membrane transporter protein); tlr1925 (Chromosome segregation SMC protein); tlr1926 (ORF_ID:tlr1926) -> Chromosome segregation, and Sulfite exporter TauE/SafE
tll0787 (Transcription antitermination protein NusB); tll0788 (ORF_ID:tll0788); tll0792 (ORF_ID:tll0792); tll0793 (ORF_ID:tll0793); tll0795 (ORF_ID:tll0795); tlr1636 (ORF_ID:tlr1636); tll1655 (ORF_ID:tll1655); tlr1656 (Ferredoxin); tlr1657 (Inositol-1-monophosphatase); tlr2119 (Inositol monophosphatase family protein); tsr2120 (ORF_ID:tsr2120); tsr2122 (ORF_ID:tsr2122) -> Mixed, incl. Polyol catabolic process, and NusB family
tlr1636 (ORF_ID:tlr1636); tll1655 (ORF_ID:tll1655); tlr1656 (Ferredoxin); tlr1657 (Inositol-1-monophosphatase); tlr2119 (Inositol monophosphatase family protein) -> Polyol catabolic process, and Ferredoxin [2Fe-2S], plant
tll0787 (Transcription antitermination protein NusB); tll0788 (ORF_ID:tll0788); tll0792 (ORF_ID:tll0792); tll0793 (ORF_ID:tll0793); tll0795 (ORF_ID:tll0795) -> Mixed, incl. NusB family, and Cytosol
tll0019 (ORF_ID:tll0019); tll0022 (ORF_ID:tll0022); tsl0023 (ORF_ID:tsl0023); tll0026 (GDT1 family protein); tll0145 (ORF_ID:tll0145); tll0153 (Cation-transporting ATPase E1-E2 family); tll0154 (ORF_ID:tll0154); tll0155 (ORF_ID:tll0155); tll0156 (ORF_ID:tll0156); tlr0157 (ORF_ID:tlr0157); tll0158 (Sodium/hydrogen antiporter); tll0255 (Amino acid permease family protein); tll0256 (ORF_ID:tll0256); tlr0257 (ORF_ID:tlr0257); tll0278 (ORF_ID:tll0278); tll0303 (Na+-transporting ATP synthase); tlr0406 (ORF_ID:tlr0406); tlr0407 (ORF_ID:tlr0407); tlr0408 (Omega-amino acid:pyruvate aminotransferase); tlr0409 (ORF_ID:tlr0409); tlr0410 (ORF_ID:tlr0410); tlr0412 (ORF_ID:tlr0412); tll0538 (ORF_ID:tll0538); opcA (OpcA protein); tll0657 (Cation-transporting ATPase); tlr0816 (ORF_ID:tlr0816); tlr1127 (ORF_ID:tlr1127); tlr1129 (ORF_ID:tlr1129); tsr1131 (ORF_ID:tsr1131); tlr1224 (ORF_ID:tlr1224); tlr1378 (ORF_ID:tlr1378); tlr1381 (ORF_ID:tlr1381); tlr1438 (Sodium/hydrogen antiporter); tll1463 (ORF_ID:tll1463); tll1464 (ORF_ID:tll1464); tll1465 (Small subunit of soluble hydrogenase); tlr1725 (ORF_ID:tlr1725); tll1726 (Delta(24)-sterol C-methyltransferase); tsr1734 (ORF_ID:tsr1734); tlr1735 (GDT1 family protein); tlr1736 (ORF_ID:tlr1736); tll1777 (ORF_ID:tll1777); tsl1778 (ORF_ID:tsl1778); tll1783 (H+/Ca2+ exchanging protein); tll1796 (ORF_ID:tll1796); tlr2146 (Permease protein of sulfate transporter); tll2163 (ORF_ID:tll2163); tlr2269 (ORF_ID:tlr2269); tlr2270 (ORF_ID:tlr2270); tll2474 (Na+/H+ antiporter) -> Mixed, incl. Secondary active transmembrane transporter activity, and E1-E2 ATPase
tll0019 (ORF_ID:tll0019); tll0022 (ORF_ID:tll0022); tsl0023 (ORF_ID:tsl0023); tll0026 (GDT1 family protein); tll0145 (ORF_ID:tll0145); tll0153 (Cation-transporting ATPase E1-E2 family); tll0154 (ORF_ID:tll0154); tll0155 (ORF_ID:tll0155); tll0156 (ORF_ID:tll0156); tlr0157 (ORF_ID:tlr0157); tll0158 (Sodium/hydrogen antiporter); tll0255 (Amino acid permease family protein); tll0256 (ORF_ID:tll0256); tlr0257 (ORF_ID:tlr0257); tll0278 (ORF_ID:tll0278); tll0303 (Na+-transporting ATP synthase); tlr0412 (ORF_ID:tlr0412); tll0538 (ORF_ID:tll0538); opcA (OpcA protein); tll0657 (Cation-transporting ATPase); tlr0816 (ORF_ID:tlr0816); tlr1127 (ORF_ID:tlr1127); tlr1129 (ORF_ID:tlr1129); tsr1131 (ORF_ID:tsr1131); tlr1224 (ORF_ID:tlr1224); tlr1378 (ORF_ID:tlr1378); tlr1381 (ORF_ID:tlr1381); tlr1438 (Sodium/hydrogen antiporter); tll1463 (ORF_ID:tll1463); tll1464 (ORF_ID:tll1464); tll1465 (Small subunit of soluble hydrogenase); tlr1725 (ORF_ID:tlr1725); tll1726 (Delta(24)-sterol C-methyltransferase); tsr1734 (ORF_ID:tsr1734); tlr1735 (GDT1 family protein); tlr1736 (ORF_ID:tlr1736); tll1777 (ORF_ID:tll1777); tsl1778 (ORF_ID:tsl1778); tll1783 (H+/Ca2+ exchanging protein); tlr2146 (Permease protein of sulfate transporter); tll2163 (ORF_ID:tll2163); tlr2269 (ORF_ID:tlr2269); tlr2270 (ORF_ID:tlr2270); tll2474 (Na+/H+ antiporter) -> Mixed, incl. Secondary active transmembrane transporter activity, and E1-E2 ATPase
tll0145 (ORF_ID:tll0145); tll0153 (Cation-transporting ATPase E1-E2 family); tll0154 (ORF_ID:tll0154); tll0155 (ORF_ID:tll0155); tll0156 (ORF_ID:tll0156); tlr0157 (ORF_ID:tlr0157); tll0158 (Sodium/hydrogen antiporter); tll0255 (Amino acid permease family protein); tll0256 (ORF_ID:tll0256); tlr0257 (ORF_ID:tlr0257); tll0278 (ORF_ID:tll0278); tll0303 (Na+-transporting ATP synthase); tlr0412 (ORF_ID:tlr0412); tll0538 (ORF_ID:tll0538); opcA (OpcA protein); tll0657 (Cation-transporting ATPase); tlr0816 (ORF_ID:tlr0816); tlr1127 (ORF_ID:tlr1127); tlr1129 (ORF_ID:tlr1129); tsr1131 (ORF_ID:tsr1131); tlr1224 (ORF_ID:tlr1224); tlr1378 (ORF_ID:tlr1378); tlr1381 (ORF_ID:tlr1381); tlr1438 (Sodium/hydrogen antiporter); tll1463 (ORF_ID:tll1463); tll1464 (ORF_ID:tll1464); tll1465 (Small subunit of soluble hydrogenase); tll1726 (Delta(24)-sterol C-methyltransferase); tll1777 (ORF_ID:tll1777); tsl1778 (ORF_ID:tsl1778); tll1783 (H+/Ca2+ exchanging protein); tlr2146 (Permease protein of sulfate transporter); tll2163 (ORF_ID:tll2163); tll2474 (Na+/H+ antiporter) -> Mixed, incl. Potassium ion transport, and E1-E2 ATPase
tll0145 (ORF_ID:tll0145); tll0153 (Cation-transporting ATPase E1-E2 family); tll0154 (ORF_ID:tll0154); tll0155 (ORF_ID:tll0155); tll0156 (ORF_ID:tll0156); tlr0157 (ORF_ID:tlr0157); tll0158 (Sodium/hydrogen antiporter); tll0255 (Amino acid permease family protein); tll0256 (ORF_ID:tll0256); tlr0257 (ORF_ID:tlr0257); tll0278 (ORF_ID:tll0278); tll0303 (Na+-transporting ATP synthase); tlr0412 (ORF_ID:tlr0412); tll0538 (ORF_ID:tll0538); opcA (OpcA protein); tlr1224 (ORF_ID:tlr1224); tlr1378 (ORF_ID:tlr1378); tlr1381 (ORF_ID:tlr1381); tlr1438 (Sodium/hydrogen antiporter); tll1726 (Delta(24)-sterol C-methyltransferase); tll1777 (ORF_ID:tll1777); tsl1778 (ORF_ID:tsl1778); tll1783 (H+/Ca2+ exchanging protein); tlr2146 (Permease protein of sulfate transporter); tll2163 (ORF_ID:tll2163); tll2474 (Na+/H+ antiporter) -> Mixed, incl. Potassium ion transport, and Secondary active transmembrane transporter activity
tll0145 (ORF_ID:tll0145); tll0153 (Cation-transporting ATPase E1-E2 family); tll0154 (ORF_ID:tll0154); tll0155 (ORF_ID:tll0155); tll0156 (ORF_ID:tll0156); tlr0157 (ORF_ID:tlr0157); tll0158 (Sodium/hydrogen antiporter); tll0278 (ORF_ID:tll0278); tll0303 (Na+-transporting ATP synthase); tlr0412 (ORF_ID:tlr0412); tll0538 (ORF_ID:tll0538); opcA (OpcA protein); tlr1224 (ORF_ID:tlr1224); tlr1378 (ORF_ID:tlr1378); tlr1381 (ORF_ID:tlr1381); tlr1438 (Sodium/hydrogen antiporter); tll1726 (Delta(24)-sterol C-methyltransferase); tll1783 (H+/Ca2+ exchanging protein); tlr2146 (Permease protein of sulfate transporter); tll2163 (ORF_ID:tll2163); tll2474 (Na+/H+ antiporter) -> Mixed, incl. Potassium ion transport, and UspA
tll0145 (ORF_ID:tll0145); tll0158 (Sodium/hydrogen antiporter); tll0303 (Na+-transporting ATP synthase); tlr0412 (ORF_ID:tlr0412); tll0538 (ORF_ID:tll0538); opcA (OpcA protein); tlr1378 (ORF_ID:tlr1378); tlr1381 (ORF_ID:tlr1381); tlr1438 (Sodium/hydrogen antiporter); tlr2146 (Permease protein of sulfate transporter); tll2163 (ORF_ID:tll2163); tll2474 (Na+/H+ antiporter) -> Potassium ion transport, and Cation/H+ exchanger
tll0145 (ORF_ID:tll0145); tll0538 (ORF_ID:tll0538); opcA (OpcA protein); tlr1378 (ORF_ID:tlr1378); tlr1438 (Sodium/hydrogen antiporter); tll2474 (Na+/H+ antiporter) -> Cation/H+ exchanger, and Ion channel
tll0153 (Cation-transporting ATPase E1-E2 family); tll0154 (ORF_ID:tll0154); tll0155 (ORF_ID:tll0155); tll0156 (ORF_ID:tll0156); tlr0157 (ORF_ID:tlr0157) -> Mixed, incl. Haloacid dehalogenase-like hydrolase, and HUH transposase Y1 type
tll0657 (Cation-transporting ATPase); tlr0816 (ORF_ID:tlr0816); tlr1127 (ORF_ID:tlr1127); tlr1129 (ORF_ID:tlr1129); tsr1131 (ORF_ID:tsr1131) -> E1-E2 ATPase, and TM2 domain
tll0019 (ORF_ID:tll0019); tll0022 (ORF_ID:tll0022); tsl0023 (ORF_ID:tsl0023); tlr1725 (ORF_ID:tlr1725); tlr2269 (ORF_ID:tlr2269); tlr2270 (ORF_ID:tlr2270) -> Mixed, incl. Glycosyl hydrolase family 57, and Alpha/beta hydrolase family
tlr0406 (ORF_ID:tlr0406); tlr0407 (ORF_ID:tlr0407); tlr0408 (Omega-amino acid:pyruvate aminotransferase); tlr0409 (ORF_ID:tlr0409); tlr0410 (ORF_ID:tlr0410) -> Mixed, incl. beta-Alanine metabolism, and Vicinal oxygen chelate (VOC) domain
menD (Menaquinone biosynthesis protein); tll0292 (ORF_ID:tll0292); tll0357 (ORF_ID:tll0357); tll0486 (ORF_ID:tll0486); tll0487 (Ferredoxin); ycf83 (1,4-dihydroxy-2-naphthoyl-CoA hydrolase); tlr0491 (Transcriptional regulator); tlr0492 (ORF_ID:tlr0492); tll0918 (ORF_ID:tll0918); tlr1045 (ORF_ID:tlr1045); tll1133 (ORF_ID:tll1133); tlr1135 (ORF_ID:tlr1135); ndbB (Type 2 NADH dehydrogenase); tll1156 (Tll1156 protein); tlr1157 (ORF_ID:tlr1157); tlr1174 (O-succinylbenzoate synthase); tll1213 (Isochorismate synthase); menE (O-succinylbenzoic acid-CoA ligase); tlr1254 (ORF_ID:tlr1254); tsr1255 (ORF_ID:tsr1255); tlr1371 (ORF_ID:tlr1371); tsl1390 (ORF_ID:tsl1390); tlr1391 (ORF_ID:tlr1391); tlr1392 (ORF_ID:tlr1392); tlr1393 (ORF_ID:tlr1393); tll1891 (ORF_ID:tll1891); tlr1892 (ORF_ID:tlr1892); tll1903 (ORF_ID:tll1903); tlr2066 (ORF_ID:tlr2066); tsr2195 (ORF_ID:tsr2195); menA (1,4-dihydroxy-2-naphtoic acid prenyltransferase); tll2454 (ORF_ID:tll2454); tll2455 (ORF_ID:tll2455); tll2456 (ORF_ID:tll2456); menB (Naphthoate synthase); tlr2460 (ORF_ID:tlr2460); tlr2461 (ORF_ID:tlr2461) -> Mixed, incl. Alpha/beta hydrolase fold-1, and Ubiquinone and other terpenoid-quinone biosynthesis
tll0292 (ORF_ID:tll0292); tll0357 (ORF_ID:tll0357); tlr0491 (Transcriptional regulator); tlr0492 (ORF_ID:tlr0492); tll0918 (ORF_ID:tll0918); tlr1045 (ORF_ID:tlr1045); tll1156 (Tll1156 protein); tlr1157 (ORF_ID:tlr1157); tlr1254 (ORF_ID:tlr1254); tsr1255 (ORF_ID:tsr1255); tlr1371 (ORF_ID:tlr1371); tsl1390 (ORF_ID:tsl1390); tlr1391 (ORF_ID:tlr1391); tlr1392 (ORF_ID:tlr1392); tlr1393 (ORF_ID:tlr1393); tll1891 (ORF_ID:tll1891); tlr1892 (ORF_ID:tlr1892); tll1903 (ORF_ID:tll1903); tlr2066 (ORF_ID:tlr2066) -> Mixed, incl. Alpha/beta hydrolase fold-1, and Fatty acid desaturase
tll0292 (ORF_ID:tll0292); tlr0491 (Transcriptional regulator); tlr0492 (ORF_ID:tlr0492); tll0918 (ORF_ID:tll0918); tlr1045 (ORF_ID:tlr1045); tll1156 (Tll1156 protein); tlr1157 (ORF_ID:tlr1157); tlr1254 (ORF_ID:tlr1254); tsr1255 (ORF_ID:tsr1255); tlr1371 (ORF_ID:tlr1371); tll1891 (ORF_ID:tll1891); tlr1892 (ORF_ID:tlr1892); tll1903 (ORF_ID:tll1903); tlr2066 (ORF_ID:tlr2066) -> Mixed, incl. Alpha/beta hydrolase fold-1, and Fatty acid desaturase
